# RNA processing > RNA modification > tRNA methylation > TRM9-TRM112 tRNA uridine-methyltransferase complex

Organism: Malus domestica
Source: MapMan bin assignment (PLAZA 5.0)

RNA processing > RNA modification > tRNA methylation > TRM9-TRM112 tRNA uridine-methyltransferase complex > component TRM9 (1):
- MD08G1174900

RNA processing > RNA modification > tRNA methylation > TRM9-TRM112 tRNA uridine-methyltransferase complex > component TRM112 (2):
- MD15G1369300
- MD08G1182900

Identifier: 16.5.7.4
Parent bin: RNA processing > RNA modification > tRNA methylation
Child terms with annotated genes: RNA processing > RNA modification > tRNA methylation > TRM9-TRM112 tRNA uridine-methyltransferase complex > component TRM9 (1); RNA processing > RNA modification > tRNA methylation > TRM9-TRM112 tRNA uridine-methyltransferase complex > component TRM112 (2)
